# Migut.K00993 targets

Organism: Mimulus guttatus
Source: PlantRegMap
Method: promoter scan with the factor's binding motif, no further support

Genes with the motif in their promoter (187):
Migut.E00866, Migut.L00013, Migut.F00736, Migut.M00716, Migut.D02313, Migut.D02437, Migut.K00362, Migut.N00587, Migut.B01245, Migut.A01027, Migut.J00287, Migut.H00708, Migut.H01392, Migut.D02408, Migut.N00663, Migut.I00495, Migut.K00148, Migut.N00926, Migut.E00686, Migut.I00259, Migut.F00633, Migut.K00565, Migut.M00518, Migut.D02316, Migut.B01119,
Migut.F00904, Migut.L01500, Migut.M01388, Migut.F00947, Migut.B01437, Migut.L01516, Migut.D00502, Migut.H00783, Migut.E01302, Migut.B00896, Migut.G00463, Migut.J01732, Migut.O00308, Migut.H02492, Migut.E01017, Migut.D01930, Migut.N00354, Migut.N00771, Migut.H01394, Migut.D00503, Migut.L00689, Migut.M00230, Migut.L01614, Migut.M00973, Migut.K00435,
Migut.N01367, Migut.H01391, Migut.L00059, Migut.J01116, Migut.H00733, Migut.F00999, Migut.M01837, Migut.E00892, Migut.F01285, Migut.H02116, Migut.K00149, Migut.B00295, Migut.L01945, Migut.I00502, Migut.B01259, Migut.N01137, Migut.C00886, Migut.D01321, Migut.D01896, Migut.M01174, Migut.M00503, Migut.N02477, Migut.E01660, Migut.O00149, Migut.N02305,
Migut.H02234, Migut.F00084, Migut.O00310, Migut.H02456, Migut.F01182, Migut.K00690, Migut.B01676, Migut.B01228, Migut.J00707, Migut.D00181, Migut.L01677, Migut.N03308, Migut.D01833, Migut.I00985, Migut.I00870, Migut.H02013, Migut.J00918, Migut.N01668, Migut.F01160, Migut.B00545, Migut.D01310, Migut.I00185, Migut.B01036, Migut.D00247, Migut.E01728,
Migut.B01779, Migut.M00265, Migut.K00993, Migut.O00033, Migut.I00057, Migut.E01417, Migut.C00167, Migut.M00017, Migut.G00945, Migut.K01372, Migut.K00820, Migut.A00353, Migut.N00608, Migut.F00852, Migut.N00296, Migut.D00968, Migut.I00996, Migut.N01181, Migut.B00731, Migut.N01600, Migut.H00328, Migut.I00230, Migut.D00804, Migut.B00107, Migut.I00623,
Migut.N00843, Migut.I00052, Migut.J01790, Migut.F01820, Migut.L00547, Migut.J00624, Migut.D01902, Migut.L00959, Migut.N03265, Migut.H00620, Migut.M00463, Migut.K00333, Migut.N02279, Migut.C01251, Migut.K01398, Migut.K01459, Migut.B00521, Migut.L00198, Migut.B00903, Migut.O00557, Migut.I00987, Migut.L01038, Migut.N00999, Migut.N02823, Migut.M00136,
Migut.I00545, Migut.L00713, Migut.G00034, Migut.D01626, Migut.L00554, Migut.N02548, Migut.M00606, Migut.A00718, Migut.F01175, Migut.F01927, Migut.B00928, Migut.N00599, Migut.F01896, Migut.D02342, Migut.D02171, Migut.G01135, Migut.L00688, Migut.B01821, Migut.M01973, Migut.A00109, Migut.L00534, Migut.F00629, Migut.E00759, Migut.A00867, Migut.D01557,
Migut.D01021, Migut.N01792, Migut.C00004, Migut.I00998, Migut.H01690, Migut.N02157, Migut.O00872, Migut.D02427, Migut.N01629, Migut.M01733, Migut.N01085, Migut.H00115
